Pathway: Valine, leucine and isoleucine degradation - Streptomyces alboniger
KEGG pathway salw00280
Organism: Streptomyces alboniger (Prokaryotes > Bacteria > Actinomycetota > Streptomyces)
Genes are placed on KEGG's reference pathway by orthology. The organism may not use every step.
Class: Metabolism > Amino acid metabolism

## Propanoyl-CoA metabolism, propanoyl-CoA => succinyl-CoA (module M00741, complete in this genome)
1) Propanoyl-CoA => (S)-Methylmalonyl-CoA. ATP + Propanoyl-CoA + HCO3- <=> ADP + Orthophosphate + (S)-Methylmalonyl-CoA (R01859, EC 6.4.1.3). Catalysed by propionyl-CoA carboxylase beta subunit: CP975_27375; acetyl-CoA/propionyl-CoA/long-chain acyl-CoA carboxylase, biotin carboxylase, biotin carboxyl carrier protein: CP975_22080, CP975_27385; propionyl-CoA/long-chain acyl-CoA carboxylase carboxyl transferase subunit: CP975_22100; acyl-CoA carboxylase epsilon subunit: CP975_22095.
2) (S)-Methylmalonyl-CoA <=> (R)-Methylmalonyl-CoA. (R)-Methylmalonyl-CoA <=> (S)-Methylmalonyl-CoA (R02765, EC 5.1.99.1). Catalysed by methylmalonyl-CoA/ethylmalonyl-CoA epimerase: mce (CP975_24660).
3) (R)-Methylmalonyl-CoA <=> Succinyl-CoA (R00833, EC 5.4.99.2). Catalysed by methylmalonyl-CoA mutase: CP975_01910, CP975_01915; methylmalonyl-CoA mutase, N-terminal domain: CP975_21825.

## Leucine degradation, leucine => acetoacetate + acetyl-CoA (module M00036, partly present)
1) L-Leucine <=> 4-Methyl-2-oxopentanoate. L-Leucine + 2-Oxoglutarate <=> 4-Methyl-2-oxopentanoate + L-Glutamate (R01090, EC 2.6.1.42). Catalysed by branched-chain amino acid aminotransferase: CP975_05830, CP975_25405.
2) 4-Methyl-2-oxopentanoate + Enzyme N6-(lipoyl)lysine => [Dihydrolipoyllysine-residue (2-methylpropanoyl)transferase] S-(3-methylbutanoyl)dihydrolipoyllysine. 4-Methyl-2-oxopentanoate + Thiamin diphosphate <=> 3-Methyl-1-hydroxybutyl-ThPP + CO2 (R07601, EC 1.2.4.4). Catalysed by 2-oxoisovalerate dehydrogenase E1 component subunit alpha: pdhA (CP975_18020), pdhA (CP975_18085); 2-oxoisovalerate dehydrogenase E1 component subunit beta: CP975_18025, CP975_18090. Then: 3-Methyl-1-hydroxybutyl-ThPP + Enzyme N6-(lipoyl)lysine <=> [Dihydrolipoyllysine-residue (2-methylpropanoyl)transferase] S-(3-methylbutanoyl)dihydrolipoyllysine + Thiamin diphosphate (R07602, EC 1.2.4.4). Catalysed by 2-oxoisovalerate dehydrogenase E1 component subunit alpha: pdhA; 2-oxoisovalerate dehydrogenase E1 component subunit beta: CP975_18025, CP975_18090.
3) [Dihydrolipoyllysine-residue (2-methylpropanoyl)transferase] S-(3-methylbutanoyl)dihydrolipoyllysine => 3-Methylbutanoyl-CoA + Enzyme N6-(dihydrolipoyl)lysine. 3-Methylbutanoyl-CoA + Enzyme N6-(dihydrolipoyl)lysine <=> CoA + [Dihydrolipoyllysine-residue (2-methylpropanoyl)transferase] S-(3-methylbutanoyl)dihydrolipoyllysine (R04097, EC 2.3.1.168). Catalysed by 2-oxoisovalerate dehydrogenase E2 component (dihydrolipoyl transacylase): CP975_18030, CP975_18095.
4) Enzyme N6-(dihydrolipoyl)lysine => Enzyme N6-(lipoyl)lysine. Enzyme N6-(dihydrolipoyl)lysine + NAD+ <=> Enzyme N6-(lipoyl)lysine + NADH + H+ (R07618, EC 1.8.1.4). Catalysed by dihydrolipoyl dehydrogenase: lpdA (CP975_00730), lpdA (CP975_01530), lpdA (CP975_09595).
5) From the product of step 3: 3-Methylbutanoyl-CoA => 3-Methylcrotonyl-CoA. 3-Methylbutanoyl-CoA + FAD <=> 3-Methylcrotonyl-CoA + FADH2 (R04095, EC 1.3.8.7). Catalysed by acyl-CoA dehydrogenase: CP975_02280, CP975_06775, CP975_32560.
6) 3-Methylcrotonyl-CoA => 3-Methylglutaconyl-CoA. ATP + 3-Methylcrotonyl-CoA + HCO3- <=> ADP + Orthophosphate + 3-Methylglutaconyl-CoA (R04138, EC 6.4.1.4). Catalysed by 3-methylcrotonyl-CoA carboxylase alpha subunit: CP975_12475; 3-methylcrotonyl-CoA carboxylase beta subunit: CP975_12470.
7) 3-Methylglutaconyl-CoA <=> (S)-3-Hydroxy-3-methylglutaryl-CoA. Reaction R02085. No gene is listed for this step.
8) (S)-3-Hydroxy-3-methylglutaryl-CoA => Acetoacetate. (S)-3-Hydroxy-3-methylglutaryl-CoA <=> Acetyl-CoA + Acetoacetate (R01360, EC 4.1.3.4). Catalysed by hydroxymethylglutaryl-CoA lyase: CP975_12480.

## Further reactions
3-Methyl-2-oxobutanoic acid + Thiamin diphosphate => 2-Methyl-1-hydroxypropyl-ThPP. 3-Methyl-2-oxobutanoic acid + Thiamin diphosphate <=> 2-Methyl-1-hydroxypropyl-ThPP + CO2 (R07599, EC 1.2.4.4). Catalysed by 2-oxoisovalerate dehydrogenase E1 component subunit alpha: pdhA; 2-oxoisovalerate dehydrogenase E1 component subunit beta: CP975_18025, CP975_18090.
2-Methyl-1-hydroxypropyl-ThPP + Enzyme N6-(lipoyl)lysine <=> [Dihydrolipoyllysine-residue (2-methylpropanoyl)transferase] S-(2-methylpropanoyl)dihydrolipoyllysine + Thiamin diphosphate (R07600, EC 1.2.4.4). Catalysed by 2-oxoisovalerate dehydrogenase E1 component subunit alpha: pdhA; 2-oxoisovalerate dehydrogenase E1 component subunit beta: CP975_18025, CP975_18090.
(S)-3-Methyl-2-oxopentanoic acid + Thiamin diphosphate => 2-Methyl-1-hydroxybutyl-ThPP. (S)-3-Methyl-2-oxopentanoic acid + Thiamin diphosphate <=> 2-Methyl-1-hydroxybutyl-ThPP + CO2 (R07603, EC 1.2.4.4). Catalysed by 2-oxoisovalerate dehydrogenase E1 component subunit alpha: pdhA; 2-oxoisovalerate dehydrogenase E1 component subunit beta: CP975_18025, CP975_18090.
Enzyme N6-(lipoyl)lysine + 2-Methyl-1-hydroxybutyl-ThPP => [Dihydrolipoyllysine-residue (2-methylpropanoyl)transferase] S-(2-methylbutanoyl)dihydrolipoyllysine + Thiamin diphosphate. 2-Methyl-1-hydroxybutyl-ThPP + Enzyme N6-(lipoyl)lysine <=> [Dihydrolipoyllysine-residue (2-methylpropanoyl)transferase] S-(2-methylbutanoyl)dihydrolipoyllysine + Thiamin diphosphate (R07604, EC 1.2.4.4). Catalysed by 2-oxoisovalerate dehydrogenase E1 component subunit alpha: pdhA; 2-oxoisovalerate dehydrogenase E1 component subunit beta: CP975_18025, CP975_18090.
[Dihydrolipoyllysine-residue (2-methylpropanoyl)transferase] S-(2-methylbutanoyl)dihydrolipoyllysine => (S)-2-Methylbutanoyl-CoA + Enzyme N6-(dihydrolipoyl)lysine. (S)-2-Methylbutanoyl-CoA + Enzyme N6-(dihydrolipoyl)lysine <=> CoA + [Dihydrolipoyllysine-residue (2-methylpropanoyl)transferase] S-(2-methylbutanoyl)dihydrolipoyllysine (R03174, EC 2.3.1.168). Catalysed by 2-oxoisovalerate dehydrogenase E2 component (dihydrolipoyl transacylase): CP975_18030, CP975_18095.
(S)-2-Methylbutanoyl-CoA => 2-Methylbut-2-enoyl-CoA. (S)-2-Methylbutanoyl-CoA + Acceptor <=> 2-Methylbut-2-enoyl-CoA + Reduced acceptor (R03172, EC 1.3.8.5, 1.3.8.7). Catalysed by acyl-CoA dehydrogenase: CP975_02280, CP975_06775, CP975_32560; short-chain 2-methylacyl-CoA dehydrogenase: CP975_12485.
2-Methylbut-2-enoyl-CoA => (2S,3S)-3-Hydroxy-2-methylbutanoyl-CoA. (2S,3S)-3-Hydroxy-2-methylbutanoyl-CoA <=> 2-Methylbut-2-enoyl-CoA + H2O (R04204, EC 4.2.1.17). Catalysed by enoyl-CoA hydratase: CP975_25010; 3-hydroxyacyl-CoA dehydrogenase / enoyl-CoA hydratase / 3-hydroxybutyryl-CoA epimerase: CP975_31080.
(2S,3S)-3-Hydroxy-2-methylbutanoyl-CoA <=> 2-Methylacetoacetyl-CoA. (2S,3S)-3-Hydroxy-2-methylbutanoyl-CoA + NAD+ <=> 2-Methylacetoacetyl-CoA + NADH + H+ (R04203, EC 1.1.1.35). Catalysed by 3-hydroxyacyl-CoA dehydrogenase / enoyl-CoA hydratase / 3-hydroxybutyryl-CoA epimerase: CP975_31080.
2-Methylacetoacetyl-CoA => Propanoyl-CoA + Acetyl-CoA. Propanoyl-CoA + Acetyl-CoA <=> CoA + 2-Methylacetoacetyl-CoA (R00927, EC 2.3.1.16). Catalysed by acetyl-CoA acyltransferase: CP975_04715, CP975_10345, CP975_10450, CP975_28005, CP975_30860.
Acetyl-CoA <=> Acetoacetyl-CoA. 2 Acetyl-CoA <=> CoA + Acetoacetyl-CoA (R00238, EC 2.3.1.16, 2.3.1.9). Catalysed by acetyl-CoA C-acetyltransferase: CP975_14155, CP975_24665, CP975_31075, CP975_32740; acetyl-CoA acyltransferase: CP975_04715, CP975_10345, CP975_10450, CP975_28005, CP975_30860.
[Dihydrolipoyllysine-residue (2-methylpropanoyl)transferase] S-(2-methylpropanoyl)dihydrolipoyllysine => 2-Methylpropanoyl-CoA + Enzyme N6-(dihydrolipoyl)lysine. 2-Methylpropanoyl-CoA + Enzyme N6-(dihydrolipoyl)lysine <=> CoA + [Dihydrolipoyllysine-residue (2-methylpropanoyl)transferase] S-(2-methylpropanoyl)dihydrolipoyllysine (R02662, EC 2.3.1.168). Catalysed by 2-oxoisovalerate dehydrogenase E2 component (dihydrolipoyl transacylase): CP975_18030, CP975_18095.
2-Methylpropanoyl-CoA => 2-Methylprop-2-enoyl-CoA. 2-Methylpropanoyl-CoA + Acceptor <=> 2-Methylprop-2-enoyl-CoA + Reduced acceptor (R02661, EC 1.3.8.5, 1.3.8.7). Catalysed by acyl-CoA dehydrogenase: CP975_02280, CP975_06775, CP975_32560; short-chain 2-methylacyl-CoA dehydrogenase: CP975_12485.
2-Methylprop-2-enoyl-CoA => (S)-3-Hydroxyisobutyryl-CoA. 2-Methylprop-2-enoyl-CoA + H2O <=> (S)-3-Hydroxyisobutyryl-CoA (R04224, EC 4.2.1.17). Catalysed by enoyl-CoA hydratase: CP975_25010; 3-hydroxyacyl-CoA dehydrogenase / enoyl-CoA hydratase / 3-hydroxybutyryl-CoA epimerase: CP975_31080.
(S)-Methylmalonate semialdehyde => Methylmalonate. (S)-Methylmalonate semialdehyde + NAD+ + H2O <=> Methylmalonate + NADH + H+ (R03869, EC 1.2.1.3). Catalysed by aldehyde dehydrogenase (NAD+): CP975_02230, CP975_06875, CP975_10410, CP975_19585, CP975_22020, CP975_33365.
Methylmalonate => (R)-Methylmalonyl-CoA. Methylmalonate + CoA + ATP <=> (R)-Methylmalonyl-CoA + AMP + Diphosphate (R03383, EC 6.2.1.-). Catalysed by malonyl-CoA/methylmalonyl-CoA synthetase: CP975_10915.
3-Methylcrotonyl-CoA <=> 3-Hydroxyisovaleryl-CoA. 3-Hydroxyisovaleryl-CoA <=> 3-Methylcrotonyl-CoA + H2O (R04137, EC 4.2.1.17). Catalysed by enoyl-CoA hydratase: CP975_25010; 3-hydroxyacyl-CoA dehydrogenase / enoyl-CoA hydratase / 3-hydroxybutyryl-CoA epimerase: CP975_31080.
Acetoacetate <=> Acetoacetyl-CoA. Succinyl-CoA + Acetoacetate <=> Succinate + Acetoacetyl-CoA (R00410, EC 2.8.3.5). Catalysed by 3-oxoacid CoA-transferase subunit A: CP975_02325, CP975_30925; 3-oxoacid CoA-transferase subunit B: CP975_02330, CP975_30920.
Acetoacetate => Acetoacetyl-CoA. ATP + Acetoacetate + CoA <=> AMP + Diphosphate + Acetoacetyl-CoA (R01357, EC 6.2.1.16). Catalysed by acetoacetyl-CoA synthetase: CP975_05020.
L-Valine <=> 3-Methyl-2-oxobutanoic acid. L-Valine + 2-Oxoglutarate <=> 3-Methyl-2-oxobutanoic acid + L-Glutamate (R01214, EC 2.6.1.42). Catalysed by branched-chain amino acid aminotransferase: CP975_05830, CP975_25405.
L-Valine <=> 3-Methyl-2-oxobutanoic acid. L-Valine + H2O + NAD+ <=> 3-Methyl-2-oxobutanoic acid + Ammonia + NADH + H+ (R01434, EC 1.4.1.23). Catalysed by valine dehydrogenase (NAD+): CP975_16815.
2-Methyl-3-oxopropanoate => Propanoyl-CoA. 2-Methyl-3-oxopropanoate + CoA + NAD+ <=> Propanoyl-CoA + CO2 + NADH + H+ (R00922, EC 1.2.1.27). Catalysed by malonate-semialdehyde dehydrogenase (acetylating) / methylmalonate-semialdehyde dehydrogenase: mmsA (CP975_12295).
L-Isoleucine <=> (S)-3-Methyl-2-oxopentanoic acid. L-Isoleucine + 2-Oxoglutarate <=> (S)-3-Methyl-2-oxopentanoic acid + L-Glutamate (R02199, EC 2.6.1.42). Catalysed by branched-chain amino acid aminotransferase: CP975_05830, CP975_25405.
L-3-Aminoisobutanoate <=> (S)-Methylmalonate semialdehyde. L-3-Aminoisobutanoate + 2-Oxoglutarate <=> (S)-Methylmalonate semialdehyde + L-Glutamate (R04188, EC 2.6.1.22). Catalysed by 4-aminobutyrate aminotransferase / (S)-3-amino-2-methylpropionate transaminase / 5-aminovalerate transaminase: gabT (CP975_26195).

## Modules complete in this genome
Propanoyl-CoA metabolism, propanoyl-CoA => succinyl-CoA (M00741)
